# BnaC06g20590D targets

Organism: Brassica napus
Source: PlantRegMap
Method: promoter motif matches that lie in conserved elements or pass the FunTFBS conservation filter

Targets with a functional binding site (FunTFBS) (124):
BnaA09g25990D, BNAC07G40470D, BnaC04g13550D, BnaC01g04740D, BnaA07g17950D, BnaC06g16720D, BnaCnng02050D, BnaA01g14320D, BnaC09g20340D, BnaC06g07580D, BNAC09G26950D, BnaC02g11520D, BnaA03g55200D, BnaC01g07540D, BnaA03g10540D, BnaA08g01460D, BnaA09g55590D, BnaC05g43350D, BnaCnng52510D, BnaC03g00060D, BnaC05g00370D, BnaA01g30920D, BnaC09g20330D, BnaC04g12960D, BnaA10g24760D,
BnaC02g20270D, BnaC03g13110D, BnaA08g26990D, BnaCnng43420D, BnaA08g10680D, BnaA07g12590D, BnaC08g13450D, BnaC04g20750D, BnaC01g22760D, BnaC07g32520D, BnaC04g02110D, BnaA05g35290D, BnaC09g32010D, BnaC03g21540D, BnaAnng28530D, BnaA04g19600D, BnaA03g11180D, BnaC09g13740D, BnaA06g00020D, BnaAnng01240D, BnaAnng41380D, BNAA10G25700D, BnaC01g08620D, BnaC07g44330D, BnaA05g02390D,
BnaA07g05950D, BnaC01g22750D, BnaA01g06270D, BnaC05g02560D, BnaA02g35720D, BnaA05g13870D, BnaC07g07550D, BnaCnng27900D, BnaC01g14730D, BnaAnng31870D, BnaCnng02060D, BnaA07g12830D, BnaA09g34750D, BnaA01g18930D, BnaCnng20790D, BnaA05g11500D, BnaAnng14420D, BnaC04g43980D, BnaC08g29350D, BnaC06g14980D, BnaA06g11280D, BnaC02g39860D, BnaCnng30950D, BnaA05g35870D, BnaC09g33920D,
BnaCnng09790D, BnaA06g17280D, BnaA06g17260D, BnaC02g45630D, BnaA03g48350D, BnaC07g44340D, BnaA01g18920D, BnaA05g35280D, BnaA04g23490D, BnaC06g37050D, BnaA03g18030D, BnaCnng60050D, BnaA10g09920D, BnaC08g36400D, BnaC01g10810D, BnaA01g31080D, BnaA09g49970D, BnaC07g02610D, BnaC05g44340D, BnaA05g28870D, BnaA04g13490D, BnaC04g26730D, BnaC01g16810D, BnaCnng25170D, BnaC09g41230D,
BnaA01g03470D, BnaA05g03950D, BnaC07g07300D, BnaA03g10420D, BnaA03g52550D, BnaC07g39720D, BnaC05g12580D, BnaA04g00160D, BnaC03g23660D, BnaA09g28180D, BnaC05g28520D, BnaA01g07140D, BnaA04g04450D, BnaA01g19170D, BnaA09g28170D, BnaC03g65240D, BnaA10g00750D, BnaC01g16800D, BnaC01g29450D, BnaC07g40410D, BnaCnng71630D, BnaA08g08470D, BnaA09g56340D, BnaA08g00560D
